Pathway: Protein export - Achromobacter insolitus
KEGG pathway ais03060
Organism: Achromobacter insolitus (Prokaryotes > Bacteria > Betaproteobacteria > Achromobacter)
Derived from the reference map by orthology, which does not show that the pathway is active here.
Class: Genetic Information Processing > Folding, sorting and degradation

The protein export is the active transport of proteins from the cytoplasm to the exterior of the cell, or to the periplasmic compartment in Gram-negative bacteria. The sec dependent pathway is the general protein export system that transports newly synthesized proteins into or across the cell membrane. The translocation channel is formed from a conserved trimeric membrane protein complex, called the Sec61/SecY complex. The twin-arginine translocation (Tat) pathway is another protein transport system that transports folded proteins in bacteria, archaea, and chloroplasts. Many Tat systems comprise three functionally different membrane proteins, TatA, TatB, and TatC, but TatA and TatE seem to have overlapping functions, with TatA having by far the more important role.

Genes:
  BUW96_25280: preprotein translocase subunit SecY [K03076]
  BUW96_25525: preprotein translocase subunit SecE [K03073]
  BUW96_14510: protein-export membrane protein SecD [K03072]
  BUW96_14515: protein-export membrane protein SecF [K03074]
  BUW96_14505: preprotein translocase subunit YajC [K03210]
  BUW96_25775: membrane protein insertase YidC [K03217]
  BUW96_21600: preprotein translocase subunit SecA [K03070; EC 7.4.2.8]
  BUW96_23720: protein-export chaperone SecB [K03071]
  BUW96_28990: signal recognition particle protein [K03106; EC 3.6.5.4]
  ffs (BUW96_13835): signal recognition particle sRNA small type [K01983]
  BUW96_16505: signal recognition particle-docking protein FtsY [K03110]
  BUW96_26665: Sec-independent protein translocase TatA [K03116]
  BUW96_26660: twin arginine-targeting protein translocase TatB [K03117]
  BUW96_26655: twin arginine-targeting protein translocase TatC [K03118]
  BUW96_18625: signal peptidase I [K03100; EC 3.4.21.89]
  BUW96_09670: signal peptidase II [K03101; EC 3.4.23.36]
